Organism: Oryza brachyantha
Source: MapMan bin assignment (PLAZA 5.0)

Genes assigned to this bin (2):
- OB0039G10130
- OB10G20450

MapMan bin: Protein translocation > nucleus > nucleocytoplasmic transport > cargo receptor activities > transport karyopherin (XPO4)
Identifier: 23.5.1.2.12
Parent bin: Protein translocation > nucleus > nucleocytoplasmic transport > cargo receptor activities
